Pathway: Apoptosis - multiple species - Arvicola amphibius (Eurasian water vole)
KEGG pathway aamp04215
Organism: Arvicola amphibius (Eurasian water vole) (Eukaryotes > Animals > Mammals > Rodents)
The steps and any description are KEGG's general ones. This genome's genes are matched to them by orthology.
Class: Cellular Processes > Cell growth and death

[Interactions and regulation (reference wiring, genes placed by orthology)]
- Tnfrsf1a activates Fadd.
- Fadd activates Casp8.
- Casp8 activates Casp7.
- Bid group (Bid, Bcl2l11, Pmaip1, Bbc3) inhibits Bcl2/Bcl2l1.
- Bcl2/Bcl2l1 inhibits Bax and Bak1.
- Diablo inhibits Birc2 group (Birc2, Xiap, Birc5, 119809564 [BIRC2_3]).
- Birc2 group inhibits Casp9, Casp7 and Casp3.
- Casp9 activates Casp7 and Casp3.
- Htra2 inhibits Birc2 group.
- Septin4 inhibits Birc2 group.
- 119807481 [CYC] group (119807481 [CYC], 119807948 [CYC], 119812378 [CYC], 119812503 [CYC], 119819008 [CYC], 119827640 [CYC]) activates Apaf1.
- Apaf1 activates Casp9.
- Mapk9/Mapk10/Mapk8 indirectly activates Apaf1.
- Birc7 inhibits Casp7.
- Ngfr activates Fadd.
- Bcl2l1 inhibits Bak1.

[Genes]
- Apaf1 (119803346): apoptotic protease-activating factor 1 [K02084]
- Bax (119802627): apoptosis regulator BAX isoform X1 [K02159]
- Bcl2 (119827718): apoptosis regulator Bcl-2 [K02161]
- Casp3 (119812861): caspase-3 [K02187; EC 3.4.22.56]
- Fadd (119802203): FAS-associated death domain protein [K02373]
- Bok (119821213): Bcl-2-related ovarian killer protein [K02561]
- Ngfr (119812353): tumor necrosis factor receptor superfamily member 16 [K02583]
- Tnfrsf1a (119808154): tumor necrosis factor receptor superfamily member 1A isoform X1 [K03158]
- Casp7 (119804312): caspase-7 isoform X1 [K04397; EC 3.4.22.60]
- Casp8 (119803862): caspase-8 [K04398; EC 3.4.22.61]
- Casp9 (119817619): caspase-9 [K04399; EC 3.4.22.62]
- Mapk9 (119811270): LOW QUALITY PROTEIN: mitogen-activated protein kinase 9 [K04440; EC 2.7.11.24]
- Mapk10 (119813574): mitogen-activated protein kinase 10 [K04440; EC 2.7.11.24]
- Mapk8 (119827427): mitogen-activated protein kinase 8 isoform X1 [K04440; EC 2.7.11.24]
- Bcl2l1 (119815691): bcl-2-like protein 1 [K04570]
- Xiap (119804616): E3 ubiquitin-protein ligase XIAP isoform X1 [K04725; EC 2.3.2.27]
- Bid (119806482): BH3-interacting domain death agonist [K04726]
- Becn1 (119812489): beclin-1 [K08334]
- Htra2 (119806736): serine protease HTRA2, mitochondrial isoform X1 [K08669; EC 3.4.21.108]
- Birc5 (119812960): baculoviral IAP repeat-containing protein 5 [K08731]
- 119807481: cytochrome c [K08738]
- 119807948: cytochrome c [K08738]
- 119812378: cytochrome c [K08738]
- 119812503: cytochrome c [K08738]
- 119819008: cytochrome c [K08738]
- 119827640: cytochrome c [K08738]
- Pmaip1 (119815786): phorbol-12-myristate-13-acetate-induced protein 1 [K10131]
- Bbc3 (119820729): bcl-2-binding component 3 [K10132]
- Diablo (119824935): diablo homolog, mitochondrial [K10522]
- Birc6 (119808336): LOW QUALITY PROTEIN: baculoviral IAP repeat-containing protein 6 [K10586; EC 2.3.2.23]
- Bak1 (119823918): bcl-2 homologous antagonist/killer [K14021]
- 119809564: baculoviral IAP repeat-containing protein 3 [K16060]
- Birc2 (119809632): baculoviral IAP repeat-containing protein 2 isoform X1 [K16060]
- Birc7 (119814007): baculoviral IAP repeat-containing protein 7 [K16061]
- Bcl2l11 (119814996): bcl-2-like protein 11 isoform X1 [K16341]
- Septin4 (119812257): septin-4 isoform X1 [K16943]
